# RNA processing > mRNA silencing > transacting siRNA pathway > endoribonuclease (DCL4)

Organism: Pisum sativum
Source: MapMan bin assignment (PLAZA 5.0)

Genes assigned to this bin (1):
- Psat4g034160

Identifier: 16.9.1.3
Parent bin: RNA processing > mRNA silencing > transacting siRNA pathway
